Pantothenate and CoA biosynthesis in unclassified Ruminococcaceae (metagenomic species pangenome msp_0249)
Subsystem of Gut microbiome atlas model msp_0249, a genome-scale metabolic model of unclassified Ruminococcaceae (metagenomic species pangenome msp_0249). It holds 12 reactions.
The model file names no subsystems; reactions are grouped by the subsystem or pathway that their identifiers have in BiGG, VMH, KEGG or MetaCyc, so a group may be only a fragment of its pathway.

reaction | equation | compartment | EC | gene rule | PMID
2-Acetolactate pyruvate-lyase (carboxylating) | 2 Pyruvate + H+ → CO2 + ALCTT | cytosol | 2.2.1.6, 4.1.3.18 | - | -
2,3-Dihydroxy-3-methylbutanoate:NADP+ oxidoreductase (isomerizing) | NADPH + H+ + ALCTT → NADP + 2,3-Dihydroxy-isovalerate | cytosol | 1.1.1.86 | - | -
2,3-Dihydroxy-3-methylbutanoate hydro-lyase | 2,3-Dihydroxy-isovalerate → H2O + 3-Methyl-2-oxobutanoate | cytosol | 4.2.1.9 | - | -
5,10-Methylenetetrahydrofolate:3-methyl-2-oxobutanoate | H2O + 3-Methyl-2-oxobutanoate + 5-10-Methylenetetrahydrofolate ⇌ Tetrahydrofolate + 2-Dehydropantoate | cytosol | 2.1.2.11 | - | -
ATP:pantothenate 4'-phosphotransferase | ATP + Pantetheine → ADP + Phosphopantetheine | cytosol | 2.7.1.33, 2.7.1.34 | - | -
ATP:pantetheine-4'-phosphate adenylyltransferase | ATP + Phosphopantetheine ⇌ PPi + Dephospho-CoA | cytosol | 2.7.7.3 | - | -
ATP:dephospho-CoA 3'-phosphotransferase | ATP + Dephospho-CoA → ADP + CoA | cytosol | 2.7.1.24 | - | -
Dephospho-CoA nucleotidohydrolase | H2O + Dephospho-CoA → AMP + Phosphopantetheine | cytosol | 3.6.1.9 | - | -
ATP:pantothenate 4'-phosphotransferase | ATP + N-Pantothenoylcysteine ⇌ ADP + (R)-4'-Phosphopantothenoyl-L-cysteine | cytosol | 2.7.1.33 | - | -
N-[(R)-4'-Phosphopantothenoyl]-L-cysteine carboxy-lyase | H+ + (R)-4'-Phosphopantothenoyl-L-cysteine → CO2 + Phosphopantetheine | cytosol | 4.1.1.36 | - | -
CoA:apo-[acyl-carrier-protein] pantetheinephosphotransferase | CoA + apo-ACP → Adenosine 3-5-bisphosphate + ACP | cytosol | 2.7.8.7 | - | -
ATP:pantothenate 4'-phosphotransferase | ATP + PAN → ADP + 4-phosphopantothenate | cytosol | 2.7.1.33 | - | -